Prephenate biosynthesis in Pyrenophora seminiperda CCB06

Class: Metabolic intermediate biosynthesis. Proteins placed by automatic annotation (unreviewed entries).

Sub-pathway: prephenate from chorismate
Step 1 of 1: chorismate mutase (EC 5.4.99.5). Genes: GMOD_00007423 (A0A3M7MD74)
  chorismate = prephenate [RHEA:13897]
